Target: C2h1orf54
Organism: Rattus norvegicus (translated from human by orthology)
Evidence: text mining, prediction, high-throughput screens or automatic expansion of pathway diagrams; not curated as such by hand
Identifier: A0A0G2JZ78

Text-mined or predicted regulation:
Transcription factors without a cited paper, each regulates transcription of C2h1orf54: A0A8I5ZMQ8, E2f4, Egr1, Ets1, Hnf4a, Tfap2c [PAZAR, DoRothEA confidence D]